Glycolysis / Gluconeogenesis - Metarhizium robertsii
KEGG pathway maj00010
Organism: Metarhizium robertsii (Eukaryotes > Fungi > Ascomycetes > Sordariomycetes)
Projected from a reference pathway through KEGG orthologs, so not all of it need apply to this organism.
Class: Metabolism > Carbohydrate metabolism

## Glycolysis (Embden-Meyerhof pathway), glucose => pyruvate (module M00001, complete in this genome)
Step 1: alpha-D-Glucose => alpha-D-Glucose 6-phosphate. ATP + alpha-D-Glucose <=> ADP + alpha-D-Glucose 6-phosphate (R01786, EC 2.7.1.1). Catalysed by hexokinase: MAA_00809, MAA_02211, MAA_04209.
Step 2: alpha-D-Glucose 6-phosphate <=> D-Fructose 6-phosphate (R13199, EC 5.3.1.9). Catalysed by glucose-6-phosphate isomerase: MAA_08217.
Step 3: D-Fructose 6-phosphate => D-Fructose 1,6-bisphosphate. ATP + D-Fructose 6-phosphate <=> ADP + D-Fructose 1,6-bisphosphate (R00756, EC 2.7.1.11). Catalysed by 6-phosphofructokinase 1: MAA_09075.
Step 4: D-Fructose 1,6-bisphosphate <=> Glycerone phosphate + D-Glyceraldehyde 3-phosphate (R01068, EC 4.1.2.13). Catalysed by fructose-bisphosphate aldolase, class II: MAA_00279.
Step 5: Glycerone phosphate <=> D-Glyceraldehyde 3-phosphate. D-Glyceraldehyde 3-phosphate <=> Glycerone phosphate (R01015, EC 5.3.1.1). Catalysed by triosephosphate isomerase (TIM): MAA_06051, MAA_10824.
Step 6: D-Glyceraldehyde 3-phosphate <=> 3-Phospho-D-glyceroyl phosphate. D-Glyceraldehyde 3-phosphate + Orthophosphate + NAD+ <=> 3-Phospho-D-glyceroyl phosphate + NADH + H+ (R01061, EC 1.2.1.12). Catalysed by glyceraldehyde 3-phosphate dehydrogenase (phosphorylating): MAA_07675.
Step 7: 3-Phospho-D-glyceroyl phosphate <=> 3-Phospho-D-glycerate. ATP + 3-Phospho-D-glycerate <=> ADP + 3-Phospho-D-glyceroyl phosphate (R01512, EC 2.7.2.3). Catalysed by phosphoglycerate kinase: MAA_08659.
Step 8: 3-Phospho-D-glycerate <=> 2-Phospho-D-glycerate. 2-Phospho-D-glycerate <=> 3-Phospho-D-glycerate (R01518, EC 5.4.2.12). Catalysed by 2,3-bisphosphoglycerate-independent phosphoglycerate mutase: MAA_04672.
Step 9: 2-Phospho-D-glycerate <=> Phosphoenolpyruvate. 2-Phospho-D-glycerate <=> Phosphoenolpyruvate + H2O (R00658, EC 4.2.1.11). Catalysed by enolase 1/2/3: MAA_00230.
Step 10: Phosphoenolpyruvate => Pyruvate. ATP + Pyruvate <=> ADP + Phosphoenolpyruvate (R00200, EC 2.7.1.40). Catalysed by pyruvate kinase: MAA_06851.

## Pyruvate oxidation, pyruvate => acetyl-CoA (module M00307, complete in this genome)
Step 1: Pyruvate + Thiamin diphosphate => 2-(alpha-Hydroxyethyl)thiamine diphosphate. Pyruvate + Thiamin diphosphate <=> 2-(alpha-Hydroxyethyl)thiamine diphosphate + CO2 (R00014, EC 1.2.4.1, 4.1.1.1). Catalysed by pyruvate dehydrogenase E1 component subunit alpha: MAA_03559; pyruvate dehydrogenase E1 component subunit beta: MAA_08787; pyruvate decarboxylase: MAA_04499, MAA_05245, MAA_09838.
Step 2: 2-(alpha-Hydroxyethyl)thiamine diphosphate + Enzyme N6-(lipoyl)lysine <=> [Dihydrolipoyllysine-residue acetyltransferase] S-acetyldihydrolipoyllysine + Thiamin diphosphate (R03270, EC 1.2.4.1). Catalysed by pyruvate dehydrogenase E1 component subunit alpha: MAA_03559; pyruvate dehydrogenase E1 component subunit beta: MAA_08787.
Step 3: [Dihydrolipoyllysine-residue acetyltransferase] S-acetyldihydrolipoyllysine <=> Acetyl-CoA + Enzyme N6-(dihydrolipoyl)lysine. Acetyl-CoA + Enzyme N6-(dihydrolipoyl)lysine <=> CoA + [Dihydrolipoyllysine-residue acetyltransferase] S-acetyldihydrolipoyllysine (R02569, EC 2.3.1.12). Catalysed by pyruvate dehydrogenase E2 component (dihydrolipoyllysine-residue acetyltransferase): MAA_02750.
- Alternative to steps 1-3: Pyruvate => Acetyl-CoA. Pyruvate + CoA + NAD+ <=> Acetyl-CoA + CO2 + NADH + H+ (R00209, EC 1.2.1.104). Catalysed by pyruvate dehydrogenase E1 component subunit alpha: MAA_03559; pyruvate dehydrogenase E1 component subunit beta: MAA_08787; dihydrolipoyl dehydrogenase: MAA_04490; pyruvate dehydrogenase E2 component (dihydrolipoyllysine-residue acetyltransferase): MAA_02750.
Step 4: Enzyme N6-(dihydrolipoyl)lysine <=> Enzyme N6-(lipoyl)lysine. Enzyme N6-(dihydrolipoyl)lysine + NAD+ <=> Enzyme N6-(lipoyl)lysine + NADH + H+ (R07618, EC 1.8.1.4). Catalysed by dihydrolipoyl dehydrogenase: MAA_04490.

## Further reactions
- D-Fructose 1,6-bisphosphate => D-Fructose 6-phosphate. D-Fructose 1,6-bisphosphate + H2O <=> D-Fructose 6-phosphate + Orthophosphate (R00762, EC 3.1.3.11). Catalysed by fructose-1,6-bisphosphatase I: MAA_02043.
- beta-D-Glucose => beta-D-Glucose 6-phosphate. ATP + beta-D-Glucose <=> ADP + beta-D-Glucose 6-phosphate (R01600, EC 2.7.1.1). Catalysed by hexokinase: MAA_00809, MAA_02211, MAA_04209.
- alpha-D-Glucose 6-phosphate <=> beta-D-Glucose 6-phosphate (R02739, EC 5.3.1.9). Catalysed by glucose-6-phosphate isomerase: MAA_08217.
- alpha-D-Glucose 6-phosphate <=> beta-D-Fructose 6-phosphate (R02740, EC 5.3.1.9). Catalysed by glucose-6-phosphate isomerase: MAA_08217.
- Pyruvate <=> Phosphoenolpyruvate. ATP + Pyruvate + H2O <=> AMP + Phosphoenolpyruvate + Orthophosphate (R00199, EC 2.7.9.2). Catalysed by pyruvate, water dikinase: MAA_09322.
- 2-(alpha-Hydroxyethyl)thiamine diphosphate => Acetaldehyde. Acetaldehyde + Thiamin diphosphate <=> 2-(alpha-Hydroxyethyl)thiamine diphosphate (R00755, EC 4.1.1.1). Catalysed by pyruvate decarboxylase: MAA_04499, MAA_05245, MAA_09838.
- (S)-Lactate <=> Pyruvate. (S)-Lactate + NAD+ <=> Pyruvate + NADH + H+ (R00703, EC 1.1.1.27). Catalysed by L-lactate dehydrogenase: MAA_09321.
- Ethanol <=> Acetaldehyde. Ethanol + NADP+ <=> Acetaldehyde + NADPH + H+ (R00746, EC 1.1.1.2). Catalysed by alcohol dehydrogenase (NADP+): MAA_09396, MAA_09669.
- Ethanol <=> Acetaldehyde. Ethanol + NAD+ <=> Acetaldehyde + NADH + H+ (R00754, EC 1.1.1.1). Catalysed by S-(hydroxymethyl)glutathione dehydrogenase / alcohol dehydrogenase: MAA_02901; alcohol dehydrogenase, propanol-preferring: MAA_01370, MAA_02629, MAA_10444.

## Other genes on the map
- MAA_10124: NADP-dependent alcohol dehydrogenase

## Modules complete in this genome
- Glycolysis, core module involving three-carbon compounds (M00002)
- Gluconeogenesis, oxaloacetate => fructose-6P (M00003)
- Glycolysis (Embden-Meyerhof pathway), glucose => pyruvate (M00001)
- Pyruvate oxidation, pyruvate => acetyl-CoA (M00307)
